MapMan bin: RNA biosynthesis > transcriptional regulation > AHL transcription factor superfamily
Species: Carica papaya
Database: MapMan bin assignment (PLAZA 5.0)
Identifier: 15.5.8
Parent bin: RNA biosynthesis > transcriptional regulation
Child terms with annotated genes: RNA biosynthesis > transcriptional regulation > AHL transcription factor superfamily > clade-A transcription factor (AHL) (11); RNA biosynthesis > transcriptional regulation > AHL transcription factor superfamily > clade-B transcription factor (AHL) (7)

RNA biosynthesis > transcriptional regulation > AHL transcription factor superfamily > clade-A transcription factor (AHL) (11):
- Cpa.g.sc26.5
- Cpa.g.sc300.4
- Cpa.g.sc29.66
- Cpa.g.sc157.67
- Cpa.g.sc50.90
- Cpa.g.sc21.4
- Cpa.g.sc19.284
- Cpa.g.sc44.95
- Cpa.g.c41226
- Cpa.g.sc18.123
- Cpa.g.sc426.2

RNA biosynthesis > transcriptional regulation > AHL transcription factor superfamily > clade-B transcription factor (AHL) (7):
- Cpa.g.sc18.240
- Cpa.g.sc26.15
- Cpa.g.sc29.71
- Cpa.g.sc3.271
- Cpa.g.sc349.2
- Cpa.g.sc5.94
- Cpa.g.sc74.23
